Organism: Geosporobacter ferrireducens. Proteins placed by automatic annotation (unreviewed entries).

Member: cysteine desulfurase (EC 2.8.1.7). Genes: iscS (Gferi_26815, A0A1D8GPK9)
  (sulfur carrier)-H + L-cysteine = (sulfur carrier)-SH + L-alanine [RHEA:43892]

Pathway: iron-sulfur cluster biosynthesis (cofactor biosynthesis) in Geosporobacter ferrireducens.
